Pathway: Butanoate metabolism - Candidatus Thiodictyon syntrophicum
KEGG pathway tsy00650
Organism: Candidatus Thiodictyon syntrophicum (Prokaryotes > Bacteria > other Gammaproteobacteria > Thiodictyon)
Projected from a reference pathway through KEGG orthologs, so not all of it need apply to this organism.
Only part of this genome's gene assignments is listed here.
Class: Metabolism > Carbohydrate metabolism

Reactions:
  Acetyl-CoA <=> Acetoacetyl-CoA. 2 Acetyl-CoA <=> CoA + Acetoacetyl-CoA (R00238, EC 2.3.1.9). Catalysed by acetyl-CoA C-acetyltransferase: THSYN_06770.
  Succinate <=> Fumarate. Quinone + Succinate <=> Hydroquinone + Fumarate (R02164, EC 1.3.5.1). Catalysed by succinate dehydrogenase flavoprotein subunit: THSYN_07520; succinate dehydrogenase iron-sulfur subunit: sdhB (THSYN_07515); succinate dehydrogenase cytochrome b subunit: THSYN_07530; succinate dehydrogenase membrane anchor subunit: THSYN_07525.
  Pyruvate => Acetyl-CoA. Acetyl-CoA + Formate <=> CoA + Pyruvate (R00212, EC 2.3.1.54). Catalysed by formate C-acetyltransferase: THSYN_11535.
  Pyruvate => (S)-2-Acetolactate. (S)-2-Acetolactate + CO2 <=> 2 Pyruvate (R00226, EC 2.2.1.6). Catalysed by acetolactate synthase I/II/III large subunit: THSYN_11060, THSYN_25725, THSYN_27935; acetolactate synthase I/III small subunit: THSYN_25720.
  Pyruvate => Acetyl-CoA. 2 Reduced ferredoxin + Acetyl-CoA + CO2 + 2 H+ <=> 2 Oxidized ferredoxin + Pyruvate + CoA (R01196, EC 1.2.7.1). Catalysed by pyruvate ferredoxin oxidoreductase alpha subunit: porA (THSYN_07080); pyruvate ferredoxin oxidoreductase beta subunit: THSYN_07085; pyruvate ferredoxin oxidoreductase gamma subunit: THSYN_07075; pyruvate-ferredoxin/flavodoxin oxidoreductase: THSYN_04340.
  (R)-3-Hydroxybutanoyl-CoA <=> Poly-beta-hydroxybutyrate. n (R)-3-Hydroxybutanoyl-CoA <=> Poly-beta-hydroxybutyrate + n CoA (R04254, EC 2.3.1.304). Catalysed by poly[(R)-3-hydroxyalkanoate] polymerase subunit PhaC: THSYN_06910, THSYN_25660, THSYN_28140.
